# Inward rectifier potassium channel (IK1) (Inward rectifier potassium channel irk-1, irk-1, UniProt P52192)

Organism: Caenorhabditis elegans

## Function
Inward rectifier potassium channels are characterized by a greater tendency to allow potassium to flow into the cell rather than out of it. Required for modulation of the activity of the hermaphrodite-specific neurons (HSNs) by the G-protein coupled neuropeptide receptor egl-6 which in turn controls egg-laying behavior.

## Transport
Potassium: Cardiomyocyte, Cytosol => Extracellular Space; transporter in Cardiomyocyte, Cell Membrane